phaeogem Aureococcus anophagefferens: glycine betaine degradation I
Organism: Aureococcus anophagefferens
4 reactions and 9 genes.

1. 5,10-Methylenetetrahydrofolate:glycine hydroxymethyltransferase (GLYOHMETRANS-RXN)
   L-serine + a tetrahydrofolate ⇌ glycine + a 5,10-methylenetetrahydrofolate + H2O  (cytosol)
   Genes: (EGB11573) or (EGB08672 and EGB10234) or (EGB12266)

2. RXN-15124
   2-aminoprop-2-enoate → 2-iminopropanoate  (cytosol)

3. RXN-15127
   2-iminopropanoate + H2O → pyruvate + ammonium  (cytosol)
   Genes: (EGB10660) or (EGB06703) or (EGB11864)

4. Sarcosine:oxygen oxidoreductase (demethylating) (SARCOX-RXN)
   dioxygen + H2O + sarcosine → glycine + formaldehyde + hydrogen peroxide  (cytosol)
   Genes: EGB04859 and EGB07934

Genes: EGB11573, EGB08672, EGB10234, EGB12266, EGB10660, EGB06703, EGB11864, EGB04859, EGB07934